Methane metabolism - Malassezia vespertilionis
KEGG pathway mves00680
Organism: Malassezia vespertilionis (Eukaryotes > Fungi > Basidiomycetes > Malasseziomycetes)
Genes are placed on KEGG's reference pathway by orthology. The organism may not use every step.
Only part of this genome's gene assignments is listed here.
Class: Metabolism > Energy metabolism

Methane is metabolized principally by methanotrophs and methanogens in the global carbon cycle. Methanotrophs consume methane as the only source of carbon, while methanogens produce methane as a metabolic byproduct. Methylotrophs, which are microorganisms that can obtain energy for growth by oxidizing one-carbon compounds, such as methanol and methane, are situated between methanotrophs and methanogens. Methanogens can obtain energy for growth by converting a limited number of substrates to methane under anaerobic conditions. Three types of methanogenic pathways are known: CO2 to methane, methanol to methane, and acetate to methane. Methanogens use 2-mercaptoethanesulfonate (CoM; coenzyme M) as the terminal methyl carrier in methanogenesis and have four enzymes for CoM biosynthesis. Coenzyme B-Coenzyme M heterodisulfide reductase (Hdr), requiring for the final reaction steps of methanogenic pathway, is divided into two types: cytoplasmic HdrABC in most methanogens and membrane-bound HdrED in Methanosarcina species. In methanotrophs and methyltrophs methane is oxidized to form formaldehyde, which is at the diverging point for further oxidation to CO2 for energy source and assimilation for biosynthesis. There are three pathways that convert formaldehyde to C2 or C3 compounds: serine pathway, ribulose monophosphate pathway, and xylulose monophosphate pathway. The first two pathways are found in prokaryotes and the third is found in yeast. As a special case of methylotrophs, various amines can be used as carbon sources in trimethylamine metabolism.

Reactions:
- L-Serine => Hydroxypyruvate. L-Serine + Glyoxylate <=> Hydroxypyruvate + Glycine (R00588, EC 2.6.1.45). Catalysed by alanine-glyoxylate transaminase / serine-glyoxylate transaminase / serine-pyruvate transaminase: MVES1_000399 (80899906).
- Acetate <=> Acetyl-CoA. ATP + Acetate + CoA <=> AMP + Diphosphate + Acetyl-CoA (R00235, EC 6.2.1.1). Catalysed by acetyl-CoA synthetase: ACS1 (80900823).
- Glycerone => Glycerone phosphate. ATP + Glycerone <=> ADP + Glycerone phosphate (R01011, EC 2.7.1.29). Catalysed by triose/dihydroxyacetone kinase / FAD-AMP lyase (cyclizing): MVES1_002003 (80901510).
- 3-Phosphonooxypyruvate => O-Phospho-L-serine. O-Phospho-L-serine + 2-Oxoglutarate <=> 3-Phosphonooxypyruvate + L-Glutamate (R04173, EC 2.6.1.52). Catalysed by phosphoserine aminotransferase: SER1 (80902241).
- 2-Phospho-D-glycerate <=> 3-Phospho-D-glycerate (R01518, EC 5.4.2.11). Catalysed by 2,3-bisphosphoglycerate-dependent phosphoglycerate mutase: MVES1_001058 (80900565).
- S-(Hydroxymethyl)glutathione => S-Formylglutathione. S-(Hydroxymethyl)glutathione + NAD+ <=> S-Formylglutathione + NADH + H+ (R06983, EC 1.1.1.284). Catalysed by S-(hydroxymethyl)glutathione dehydrogenase / alcohol dehydrogenase: MVES1_002173 (80901680).
